Organism: Beta vulgaris subsp. vulgaris
Source: MapMan bin assignment (MapMan store resource 534)

Component (1):
bv9_213440_rywg

Co-activator component (2):
bv5_107910_taqs, bv_019050_apxy

MapMan bin: DNA damage response > DNA damage sensing and signalling > ATR pathway > ATR-ATRIP transducer kinase complex
Identifier: 14.1.2.3
Parent bin: DNA damage response > DNA damage sensing and signalling > ATR pathway
Child terms with annotated genes: DNA damage response > DNA damage sensing and signalling > ATR pathway > ATR-ATRIP transducer kinase complex > kinase component ATR (1); DNA damage response > DNA damage sensing and signalling > ATR pathway > ATR-ATRIP transducer kinase complex > kinase co-activator component ATRIP (2)
